Carbohydrate metabolism

Organism: Marchantia polymorpha
Source: Plant Reactome R-MPO-2883407; GO: carbohydrate metabolic process (GO:0005975)

Inferred computationally, by protein orthology, from the curated rice pathway; names of forms and residue numbers follow that pathway's proteins.

Parent pathway: Metabolism and regulation
Sub-pathways:
- CMP-KDO biosynthesis II (from D-arabinose 5-phosphate)
- Cytosolic glycolysis
- Plastid glycolysis
- Calvin cycle
- Dolichyl-diphosphooligosaccharide biosynthesis
- Stachyose biosynthesis
- Cellulose biosynthesis
- Starch biosynthesis
- Sucrose biosynthesis
- GDP-D-rhamnose biosynthesis
- GDP-L-fucose biosynthesis I (from GDP-D-mannose)
- GDP-mannose metabolism
- Peptidoglycan biosynthesis I
- UDP-D-glucuronate biosynthesis (from myo-inositol)
- UDP-D-xylose biosynthesis
- UDP-L-arabinose biosynthesis and transport
- UDP-D-apiose biosynthesis
- Galactose degradation II
- Glycerol degradation I
- Mannose degradation
- Trehalose biosynthesis I
- Trehalose degradation II
- Xylan biosynthesis
- Xyloglucan biosynthesis
- Xylogalacturonan biosynthesis
- Xylose degradation

Genes (sub-pathways included) (135): Mp1g02600, Mp1g06190, Mp1g06320, Mp1g08690, Mp1g09600, Mp1g09610, Mp1g10930, Mp1g12880, Mp1g13460, Mp1g14910, Mp1g15530, Mp1g16010, Mp1g23480, Mp1g23640, Mp1g25870, Mp1g29800, Mp2g00460, Mp2g02440, Mp2g04250, Mp2g04730, Mp2g05640, Mp2g05660, Mp2g05670, Mp2g07690, Mp2g07920, Mp2g10790, Mp2g10800, Mp2g10920, Mp2g13440, Mp2g14180, Mp2g15930, Mp2g16060, Mp2g16920, Mp2g16990, Mp2g17860, Mp2g18730, Mp2g19050, Mp2g19370, Mp2g19470, Mp2g20000, Mp2g20040, Mp2g21830, Mp2g22600, Mp2g22610, Mp2g22950, Mp2g26770, Mp3g00100, Mp3g01160, Mp3g02650, Mp3g03490, Mp3g03520, Mp3g08480, Mp3g09040, Mp3g11350, Mp3g15520, Mp3g16660, Mp3g19770, Mp3g21170, Mp3g22310, Mp3g22710, Mp3g22790, Mp3g25350, Mp4g00360, Mp4g05960, Mp4g05970, Mp4g05980, Mp4g05990, Mp4g06000, Mp4g06010, Mp4g06020, Mp4g06030, Mp4g06040, Mp4g06050, Mp4g08190, Mp4g08210, Mp4g09580, Mp4g09890, Mp4g10120, Mp4g10850, Mp4g11210, Mp4g11560, Mp4g15070, Mp4g15080, Mp4g16940, Mp4g19980, Mp4g20740, Mp4g23180, Mp4g24120, Mp5g04120, Mp5g05540, Mp5g10560, Mp5g19880, Mp5g20000, Mp5g24530, Mp5g24550, Mp6g01550, Mp6g02720, Mp6g04740, Mp6g07110, Mp6g07690, Mp6g09400, Mp6g09440, Mp6g10960, Mp6g13790, Mp6g14980, Mp6g15910, Mp6g20740, Mp7g00900, Mp7g01110, Mp7g05790, Mp7g06610, Mp7g07800, Mp7g08130, Mp7g08140, Mp7g08150, Mp7g08810, Mp7g08830, Mp7g09200, Mp7g10370, Mp7g12740, Mp7g14850, Mp7g15230, Mp7g17210, Mp7g19180, Mp8g01510, Mp8g03850, Mp8g07090, Mp8g07830, Mp8g11830, Mp8g13780, Mp8g13800, Mp8g16130, Mp8g18400, MpVg00086, PGM1